Organism: Melghirimyces profundicolus. Proteins placed by automatic annotation (unreviewed entries).

Member: tRNA (guanine(46)-N(7))-methyltransferase (EC 2.1.1.33). Genes: trmB (C8P63_12186, A0A2T6BGK6)
  guanosine(46) in tRNA + S-adenosyl-L-methionine = N(7)-methylguanosine(46) in tRNA + S-adenosyl-L-homocysteine [RHEA:42708]

Pathway: N(7)-methylguanine-tRNA biosynthesis (trna modification) in Melghirimyces profundicolus.
